Pathway: ABC transporters - Candidatus Pseudomonas adelgestsugas
KEGG pathway pade02010
Organism: Candidatus Pseudomonas adelgestsugas (Prokaryotes > Bacteria > other Gammaproteobacteria > Pseudomonas)
The steps and any description are KEGG's general ones. This genome's genes are matched to them by orthology.
Class: Environmental Information Processing > Membrane transport

[Interactions and regulation (reference wiring, genes placed by orthology)]
  Lipopolysaccharide is linked to the complex of tagH + tagG (relation type not given).
  Lipoprotein is linked to the complex of lolD + lolC_1/lolC_2 (relation type not given).
  Putrescine is linked to the complex of ydcV + potA + potF + potH (relation type not given).
  L-Arginine/L-Ornithine is linked to the complex of hisP + hisQ + occM + argT (relation type not given).
  Heme is linked to ccmC (relation type not given).
  Fe(III)dicitrate is linked to the complex of yfmC + fecC + yusV + fecD (relation type not given).
  Phospholipid is linked to the complex of C3B55_00520 [mlaF] + mlaE + C3B55_00517 [mlaC] + mlaD + C3B55_00516 [mlaB] (relation type not given).
  Zinc cation is linked to the complex of znuC + znuB (relation type not given).

[Genes]
  potF (C3B55_00059): Putrescine-binding periplasmic protein precursor [K11073]
  ydcV (C3B55_00062): Inner membrane ABC transporter permease protein YdcV [K11074]
  potH (C3B55_00061): Putrescine transport system permease protein PotH [K11075]
  potA (C3B55_00060): Spermidine/putrescine import ATP-binding protein PotA [K11076; EC 7.6.2.16]
  C3B55_00517: Toluene tolerance, Ttg2 [K07323]
  mlaD (C3B55_00518): putative phospholipid ABC transporter-binding protein MlaD [K02067]
  mlaE (C3B55_00519): putative phospholipid ABC transporter permease protein MlaE [K02066]
  C3B55_00516: STAS domain protein [K07122]
  C3B55_00520: putative ABC transporter ATP-binding protein [K02065]
  argT (C3B55_00899): Lysine-arginine-ornithine-binding periplasmic protein precursor [K10022]
  occM (C3B55_00897): Octopine transport system permease protein OccM [K10023]
  hisQ (C3B55_00898): Histidine transport system permease protein HisQ [K10024]
  hisP (C3B55_00896): Histidine transport ATP-binding protein HisP [K10025; EC 7.4.2.1]
  yfmC (C3B55_00616): Fe(3+)-citrate-binding protein YfmC precursor [K23181]
  fecD (C3B55_00614): Fe(3+) dicitrate transport system permease protein FecD [K23182]
  fecC (C3B55_00615): Fe(3+) dicitrate transport system permease protein FecC [K23183]
  yusV (C3B55_00613): putative siderophore transport system ATP-binding protein YusV [K23184; EC 7.2.2.18]
  znuB (C3B55_00998): High-affinity zinc uptake system membrane protein ZnuB [K09816]
  znuC (C3B55_00997): Zinc import ATP-binding protein ZnuC [K09817; EC 7.2.2.20]
  tagG (C3B55_00842): Teichoic acid translocation permease protein TagG [K09690]
  tagH (C3B55_00843): Teichoic acids export ATP-binding protein TagH [K09691; EC 7.5.2.14]
  lolC_1 (C3B55_00708): Lipoprotein-releasing system transmembrane protein LolC [K09808]
  lolC_2 (C3B55_00710): Lipoprotein-releasing system transmembrane protein LolC [K09808]
  lolD (C3B55_00709): Lipoprotein-releasing system ATP-binding protein LolD [K09810; EC 7.6.2.-]
  ccmC (C3B55_00674): Heme exporter protein [K02195]
